Isomerases: intramolecular oxidoreductases (EC 5.3) in the metabolic network rhea_HUMAN of Homo sapiens (Human)

- hydroxypyruvate isomerase: 3-hydroxypyruvate <=> 2-hydroxy-3-oxopropanoate [generic compartment 1]. Genes: HYI. EC 5.3.1.22
- isopentenyl-diphosphate Delta-isomerase: dimethylallyl diphosphate <=> isopentenyl diphosphate [generic compartment 1]. Genes: IDI1 or IDI2. EC 5.3.3.2
- prostaglandin-I synthase: prostaglandin I2 <=> prostaglandin H2 [generic compartment 1]. Genes: PTGIS. EC 5.3.99.4
- thromboxane-A synthase: thromboxane A2 <=> prostaglandin H2 [generic compartment 1]. Genes: CYP2S1 or TBXAS1. EC 5.3.99.5
- steroid Delta-isomerase: progesterone <=> pregn-5-ene-3,20-dione [generic compartment 1]. Genes: HSD3B1 or HSD3B2 or GSTA3. EC 5.3.3.1
- Delta(3)-Delta(2)-enoyl-CoA isomerase: (2E)-octenoyl-CoA <=> (3Z)-octenoyl-CoA [generic compartment 1]. Genes: ECI1 or ECI2. EC 5.3.3.8
- oxaloacetate tautomerase: enol-oxaloacetate <=> oxaloacetate [generic compartment 1]. Genes: FAHD2A or FAHD2B or FAHD1. EC 5.3.2.2
- Delta(3)-Delta(2)-enoyl-CoA isomerase: (2E)-hexenoyl-CoA <=> (3Z)-hexenoyl-CoA [generic compartment 1]. Genes: EHHADH or ECI1. EC 5.3.3.8
- Delta(3)-Delta(2)-enoyl-CoA isomerase: (2E)-octenoyl-CoA <=> (3E)-octenoyl-CoA [generic compartment 1]. Genes: ECI2. EC 5.3.3.8
- Delta(3)-Delta(2)-enoyl-CoA isomerase: (3E,5Z)-octadienoyl-CoA <=> (2E,5Z)-octadienoyl-CoA [generic compartment 1]. Genes: EHHADH. EC 5.3.3.8
- (3Z)-decenoyl-CoA <=> (2E)-decenoyl-CoA [generic compartment 1]. Genes: ECI1. EC 5.3.3
- prostaglandin-D synthase: prostaglandin D2 <=> prostaglandin H2 [generic compartment 1]. Genes: HPGDS or PTGDS. EC 5.3.99.2
- prostaglandin-E synthase: prostaglandin E2 <=> prostaglandin H2 [generic compartment 1]. Genes: PTGES or PTGES2 or PTGES3. EC 5.3.99.3
- steroid Delta-isomerase: a 3-oxo-Delta(5)-steroid <=> a 3-oxo-Delta(4)-steroid [generic compartment 1]. Genes: HSD3B1 or HSD3B2. EC 5.3.3.1
- cholestenol Delta-isomerase: 5alpha-cholesta-7,24-dien-3beta-ol <=> zymosterol [generic compartment 1]. Genes: EBP. EC 5.3.3.5
- Delta(3)-Delta(2)-enoyl-CoA isomerase: (2E)-tetradecenoyl-CoA <=> (3E)-tetradecenoyl-CoA [generic compartment 1]. Genes: ECI2. EC 5.3.3.8
- Delta(3)-Delta(2)-enoyl-CoA isomerase: (3E)-decenoyl-CoA <=> (2E)-decenoyl-CoA [generic compartment 1]. Genes: EHHADH. EC 5.3.3.8
- Delta(3)-Delta(2)-enoyl-CoA isomerase: (2E,5Z)-tetradecadienoyl-CoA <=> (3E,5Z)-tetradecadienoyl-CoA [generic compartment 1]. Genes: EHHADH. EC 5.3.3.8
- Delta(3)-Delta(2)-enoyl-CoA isomerase: a 4-saturated (2E)-enoyl-CoA <=> a (3Z)-enoyl-CoA [generic compartment 1]. Genes: EHHADH or ECI1 or ECI2. EC 5.3.3.8
- thromboxane-A synthase: malonaldehyde + (12S)-hydroxy-(5Z,8E,10E)-heptadecatrienoate <=> prostaglandin H2 [generic compartment 1]. Genes: CYP2S1 or TBXAS1 or PTGES2. EC 5.3.99.5
- prostaglandin-E synthase: prostaglandin G2 <=> (15S)-15-hydroperoxy-prostaglandin E2 [generic compartment 1]. Genes: PTGES. EC 5.3.99.3
- S-methyl-5-thioribose-1-phosphate isomerase: 5-(methylsulfanyl)-alpha-D-ribose 1-phosphate <=> 5-(methylsulfanyl)-D-ribulose 1-phosphate [generic compartment 1]. Genes: MRI1. EC 5.3.1.23
- (2E)-hexenoyl-CoA <=> (3E)-hexenoyl-CoA [generic compartment 1]. Genes: EHHADH or ECHS1. EC 5.3.3.M5
- Delta(3)-Delta(2)-enoyl-CoA isomerase: (3Z)-dodecenoyl-CoA <=> (2E)-dodecenoyl-CoA [generic compartment 1]. Genes: ECI1. EC 5.3.3.8
- Delta(3)-Delta(2)-enoyl-CoA isomerase: a 4-saturated (2E)-enoyl-CoA <=> a (3E)-enoyl-CoA [generic compartment 1]. Genes: EHHADH or ECHS1 or ECI1 or ECI2. EC 5.3.3.8
- phenylpyruvate tautomerase: enol-phenylpyruvate <=> 3-phenylpyruvate [generic compartment 1]. Genes: MIF. EC 5.3.2.1
- glucose-6-phosphate isomerase: alpha-D-glucose 6-phosphate <=> beta-D-fructose 6-phosphate [generic compartment 1]. Genes: GPI. EC 5.3.1.9
- ribose-5-phosphate isomerase: aldehydo-D-ribose 5-phosphate <=> D-ribulose 5-phosphate [generic compartment 1]. Genes: RPIA. EC 5.3.1.6
- triose-phosphate isomerase: D-glyceraldehyde 3-phosphate <=> dihydroxyacetone phosphate [generic compartment 1]. Genes: TPI1. EC 5.3.1.1
- L-dopachrome isomerase: L-dopachrome <=> 5,6-dihydroxyindole-2-carboxylate [generic compartment 1]. Genes: MIF or DCT. EC 5.3.3.12
- lutein isomerase: (3R,3'S)-zeaxanthin <=> lutein [generic compartment 1]. Genes: RPE65. EC 5.3.3.22
- mannose-6-phosphate isomerase: beta-D-fructose 6-phosphate <=> alpha-D-mannose 6-phosphate [generic compartment 1]. Genes: MPI. EC 5.3.1.8
- cholestenol Delta-isomerase: 5alpha-cholest-8-en-3beta-ol <=> lathosterol [generic compartment 1]. Genes: EBP. EC 5.3.3.5
